Carbohydrate-active enzymes of one genome, by CAZy family (JGI protein ids).
Glycoside Hydrolases (GH) in 103 proteins; GlycosylTransferases (GT) in 89 proteins; Carbohydrate Esterases (CE) in 4 proteins; Auxiliary Activitys (AA) in 20 proteins; Carbohydrate-Binding Modules (CBM) in 15 proteins

GH1 (1): 293249
GH2 (5): 52218; 9373; 296676; 369236; 357969
GH3 (5): 340937; 52133; 350892; 83100; 317321
GH5 (7): 331726; 309235; 309523; 318957; 308454; 312511; 259550
GH13 (9): 87059; 190667; 327370; 309479; 375752; 372674; 326763; 363536; 329775
GH13+GH133 (1): 320751
GH15 (1): 319106
GH16 (3): 353766; 324354; 351016
GH17 (3): 334981; 327141; 315066
GH18 (5): 325174; 117171; 351771; 54106; 346846
GH27 (1): 345041
GH31 (8): 333716; 55413; 313401; 355522; 190842; 353454; 353683; 337560
GH32 (5): 333736; 163781; 346694; 349166; 75597
GH32+CBM38 (3): 331409; 329103; 88846
GH33 (1): 310427
GH35 (1): 338796
GH36 (4): 325867; 375184; 331488; 328959
GH37 (1): 324436
GH38 (2): 329907; 314429
GH47 (4): 295684; 85627; 332138; 365912
GH49 (2): 337558; 319549
GH55 (1): 265902
GH63 (1): 32593
GH65 (1): 352156
GH71 (1): 334612
GH71+CBM24+CBM24+CBM24+CBM24 (1): 359552
GH72 (3): 325043; 319605; 323717
GH76 (5): 329257; 326749; 308186; 321344; 333662
GH78 (2): 357187; 357184
GH81 (2): 353378; 257253
GH85 (1): 344352
GH89 (1): 18446
GH114 (1): 331439
GH125 (1): 258806
GH132 (3): 371880; 333065; 322786
GH172 (1): 171005
GH184 (1): 28082
GHnc (2): 358840; 331799
GT1 (6): 8532; 338803; 269363; 333582; 328646; 323866
GT2 (9): 71561; 327670; 373917; 328591; 313175; 342670; 237020; 255406; 328593
GT3 (1): 202633
GT4 (5): 290997; 312991; 326597; 313195; 314392
GT8 (4): 321258; 266991; 315887; 69118
GT8+GT64 (1): 312792
GT15 (7): 321232; 319301; 267987; 261301; 351785; 327083; 351886
GT20 (3): 374177; 256779; 277885
GT21 (1): 73928
GT22 (4): 329694; 286055; 128799; 324995
GT24 (1): 329169
GT25 (1): 265455
GT32 (7): 315177; 358289; 292651; 325369; 350130; 285632; 333593
GT33 (1): 322016
GT34 (5): 315191; 336145; 327880; 323248; 315188
GT35 (1): 326550
GT39 (3): 5271; 336601; 320715
GT41 (1): 115805
GT48 (1): 261723
GT50 (1): 332732
GT57 (2): 317506; 320840
GT58 (1): 325558
GT59 (1): 326209
GT62 (3): 324112; 329567; 327862
GT66 (1): 286985
GT69 (1): 255171
GT76 (1): 66672
GT90 (1): 329928
GTnc (14): 319564; 368109; 327908; 183005; 263140; 277168; 336418; 327844; 262944; 316042; 319565; 255131; 331140; 323911
CE4 (3): 325792; 314312; 373266
AA1 (7): 334065; 330859; 328636; 253834; 255900; 369955; 333478
AA2 (2): 329892; 172148
AA3 (4): 309751; 327927; 347402; 57007
AA6 (3): 314725; 314726; 314739
AA9 (1): 84661
AA9+CBM1 (1): 335021
CBM18+CBM18+CBM18+AA5 (1): 325405
CBM18+CBM18+CE4 (1): 353367
CBM18+GH16 (1): 365397
CBM19 (1): 81396
CBM21 (1): 336704
CBM32+CBM32+AA5 (1): 325984
CBM48 (2): 334040; 113492
CBM48+GH13 (1): 327737
CBM50 (1): 371721

Name of this entry: Lipomyces orientalis CBS 10300 v1.0 (Lipori1_1).